Glycine, serine, alanine, and threonine metabolism in Chlorobium ferrooxidans DSM 13031
Subsystem of EMBL GEMs Chlorobium ferrooxidans DSM 13031, a genome-scale metabolic model of Chlorobium ferrooxidans DSM 13031. It holds 3 reactions and 2 genes.
The model file names no subsystems; reactions are grouped by the subsystem or pathway that their identifiers have in BiGG, VMH, KEGG or MetaCyc, so a group may be only a fragment of its pathway.

- L-2-Amino-3-oxobutanoate + CoA => Acetyl-CoA + Glycine in the cytosol. Glycine C acetyltransferase  irreversible (EC 2.3.1.37), encoded by WP_006365391.1.
- L-Allo-threonine => Acetaldehyde + Glycine in the cytosol. L-allo-Threonine Aldolase (EC 4.1.2.5), encoded by WP_006365450.1.
- L-Threonine => Acetaldehyde + Glycine in the cytosol. Threonine aldolase (EC 4.1.2.5), encoded by WP_006365450.1.

Genes: WP_006365391.1, WP_006365450.1